Organism: Imhoffiella purpurea. Proteins placed by automatic annotation (unreviewed entries).

Sub-pathway: L-seryl-tRNA(Sec) from L-serine and tRNA(Sec)
Step 1 of 1: serine--tRNA ligase (EC 6.1.1.11). Genes: serS (D779_2227, W9V575)
  tRNA(Ser) + L-serine + ATP = L-seryl-tRNA(Ser) + AMP + diphosphate + H(+) [RHEA:12292]
  tRNA(Sec) + L-serine + ATP = L-seryl-tRNA(Sec) + AMP + diphosphate + H(+) [RHEA:42580]

Pathway: selenocysteinyl-tRNA(Sec) biosynthesis (aminoacyl-trna biosynthesis) in Imhoffiella purpurea.
